Pathway: Glycerophospholipid metabolism - Geovibrio thiophilus
KEGG pathway gtl00564
Organism: Geovibrio thiophilus (Prokaryotes > Bacteria > Deferribacterota > Geovibrio)
Genes are placed on KEGG's reference pathway by orthology. The organism may not use every step.
Class: Metabolism > Lipid metabolism

Phosphatidylethanolamine (PE) biosynthesis, PA => PS => PE (module M00093, complete in this genome):
1) Phosphatidate => CDP-diacylglycerol. CTP + Phosphatidate <=> Diphosphate + CDP-diacylglycerol (R01799, EC 2.7.7.41). Catalysed by phosphatidate cytidylyltransferase: EP073_12710.
2) CDP-diacylglycerol => Phosphatidylserine. CDP-diacylglycerol + L-Serine <=> CMP + Phosphatidylserine (R01800, EC 2.7.8.8). Catalysed by CDP-diacylglycerol---serine O-phosphatidyltransferase: pssA (EP073_02750).
3) Phosphatidylserine => Phosphatidylethanolamine. Phosphatidylserine <=> Phosphatidylethanolamine + CO2 (R02055, EC 4.1.1.65). Catalysed by phosphatidylserine decarboxylase: EP073_02745.

Further reactions:
  sn-Glycerol 3-phosphate <=> Glycerone phosphate. sn-Glycerol 3-phosphate + NAD+ <=> Glycerone phosphate + NADH + H+ (R00842, EC 1.1.1.94). Catalysed by glycerol-3-phosphate dehydrogenase (NAD(P)+): EP073_02040.
  1-Acyl-sn-glycerol 3-phosphate => Phosphatidate. Phosphatidate + CoA <=> 1-Acyl-sn-glycerol 3-phosphate + Acyl-CoA (R02241, EC 2.3.1.51). Catalysed by 1-acyl-sn-glycerol-3-phosphate acyltransferase: EP073_07560.
  sn-Glycerol 3-phosphate <=> Glycerone phosphate. sn-Glycerol 3-phosphate + NADP+ <=> Glycerone phosphate + NADPH + H+ (R00844, EC 1.1.1.94). Catalysed by glycerol-3-phosphate dehydrogenase (NAD(P)+): EP073_02040.
  sn-Glycerol 3-phosphate => 1-Acyl-sn-glycerol 3-phosphate. Acyl phosphate + sn-Glycerol 3-phosphate <=> 1-Acyl-sn-glycerol 3-phosphate + Orthophosphate (R12241, EC 2.3.1.275). Catalysed by acyl phosphate:glycerol-3-phosphate acyltransferase: plsY (EP073_06460).
  CDP-diacylglycerol => Phosphatidylglycerophosphate. CDP-diacylglycerol + sn-Glycerol 3-phosphate <=> CMP + Phosphatidylglycerophosphate (R01801, EC 2.7.8.5). Catalysed by CDP-diacylglycerol---glycerol-3-phosphate 3-phosphatidyltransferase: pgsA (EP073_06450).
  Phosphatidylglycerophosphate => Phosphatidylglycerol. Phosphatidylglycerophosphate + H2O <=> Phosphatidylglycerol + Orthophosphate (R02029, EC 3.1.3.27). Catalysed by phosphatidylglycerophosphatase A: EP073_00620.
  Phosphatidylglycerol => Cardiolipin. 2 Phosphatidylglycerol <=> Cardiolipin + Glycerol (R07390, EC 2.7.8.-). Catalysed by cardiolipin synthase A/B: cls (EP073_06255).

Modules complete in this genome:
  Phosphatidylethanolamine (PE) biosynthesis, PA => PS => PE (M00093)
